Organism: Helicobacter bilis ATCC 43879
Category: Metabolite Pathway / Metabolic
Propagated by homology from SMP0002054

Summary
Spermidine is formed from decarboxy-SAM and putrescine by catalyzing spermidine synthase (also knowns as polyamine aminopropyltransferase). The source of putrescine is transported from outside of cell by putrescine/spermidine ABC transporter. Decarboxy-SAM comes from S-Adenosylmethionine with catalyzation of adenosylmethionine decarboxylase and cofactors: pyruvic acid and magnesium. The other product of the aminopropyltransferase reaction is S-methyl-5'-thioadenosine (MTA), which can be recycled back to L-methionine in many organisms, but not in E. coli. Inhibition of E. coli adenosylmethionine decarboxylase by spermidine appears to be the most significant regulator of polyamine biosynthesis, probably limiting it when the intracellular spermidine concentration becomes excessive. In E. coli most intracellular spermidine is bound to nucleic acids and phospholipids. (EcoCyc)

Genes in the diagram
HRAG_00429, HRAG_01358, HRAG_00422, HRAG_01504, HRAG_00205, HRAG_01109

Compounds and other labels in the diagram
5'-Methylthioadenosine; Adenosine diphosphate; Adenosine triphosphate; Biotin; Carbon dioxide; Decarboxy-SAM; Hydrogen Ion; Phosphate; Putrescine; S-Adenosylmethionine; Spermidine; Water

Pathway: Spermidine Biosynthesis I (SMP0645620)